# External stimuli response > light > UV-A/blue light > zeitlupe-mediated photoperception > regulator protein (GIGANTEA)

Organism: Ananas comosus
Source: MapMan bin assignment (PLAZA 5.0)

Genes assigned to this bin (1):
- Aco014347

Identifier: 26.1.2.3.2
Parent bin: External stimuli response > light > UV-A/blue light > zeitlupe-mediated photoperception
